Nitrate reduction (assimilation) in Pseudomonas azotoformans

Class: Nitrogen metabolism. Proteins placed by automatic annotation (unreviewed entries).

Other members. Genes: BLL37_14520 (A0A1V2JGR4)
